Cell Envelope Biosynthesis in Natronincola ferrireducens DSM 18346
Subsystem of EMBL GEMs Natronincola ferrireducens DSM 18346, a genome-scale metabolic model of Natronincola ferrireducens DSM 18346. It holds 97 reactions and 35 genes.
The model file names no subsystems; reactions are grouped by the subsystem or pathway that their identifiers have in BiGG, VMH, KEGG or MetaCyc, so a group may be only a fragment of its pathway.

- Acetoacetyl-ACP + H+ + NADPH <-> (3R)-3-Hydroxyacyl-[acyl-carrier protein] + NADP+ in the cytosol. 3-oxoacyl-[acyl-carrier-protein] reductase (n-C4:0) (EC 1.1.1.100), encoded by WP_090550167.1 or WP_090552223.1.
- (3R)-3-Hydroxyacyl-[acyl-carrier protein] -> But-2-enoyl-[acyl-carrier protein] + H2O in the cytosol. 3-hydroxyacyl-[acyl-carrier-protein] dehydratase (n-C4:0) (EC 4.2.1.58), no gene assigned.
- But-2-enoyl-[acyl-carrier protein] + H+ + NADH -> Butyryl-ACP (n-C4:0ACP) + NAD+ in the cytosol. Enoyl-[acyl-carrier-protein] reductase (NADH) (n-C4:0) (EC 2.3.1.-), encoded by WP_090552216.1.
- Butyryl-ACP (n-C4:0ACP) + H+ + Malonyl-[acyl-carrier protein] -> 3-Oxohexanoyl-[acyl-carrier protein] + Acyl carrier protein + CO2 in the cytosol. 3-oxoacyl-[acyl-carrier-protein] synthase (n-C6:0) (EC 2.3.1.86), encoded by WP_090552212.1 or WP_090552230.1.
- 3-Oxohexanoyl-[acyl-carrier protein] + H+ + NADPH <-> (R)-3-Hydroxyhexanoyl-[acyl-carrier protein] + NADP+ in the cytosol. 3-oxoacyl-[acyl-carrier-protein] reductase (n-C6:0) (EC 2.3.1.86), encoded by WP_090550167.1 or WP_090552223.1.
- (R)-3-Hydroxyhexanoyl-[acyl-carrier protein] -> H2O + Trans-Hex-2-enoyl-[acyl-carrier protein] in the cytosol. 3-hydroxyacyl-[acyl-carrier-protein] dehydratase (n-C6:0) (EC 4.2.1.59), no gene assigned.
- H+ + NADH + Trans-Hex-2-enoyl-[acyl-carrier protein] -> Hexanoyl-ACP (n-C6:0ACP) + NAD+ in the cytosol. Enoyl-[acyl-carrier-protein] reductase (NADH) (n-C6:0) (EC 2.3.1.-), encoded by WP_090552216.1.
- H+ + Hexanoyl-ACP (n-C6:0ACP) + Malonyl-[acyl-carrier protein] -> 3-Oxooctanoyl-[acyl-carrier protein] + Acyl carrier protein + CO2 in the cytosol. 3-oxoacyl-[acyl-carrier-protein] synthase (n-C8:0) (EC 2.3.1.86), encoded by WP_090552212.1 or WP_090552230.1.
- 3-Oxooctanoyl-[acyl-carrier protein] + H+ + NADPH <-> (R)-3-Hydroxyoctanoyl-[acyl-carrier protein] + NADP+ in the cytosol. 3-oxoacyl-[acyl-carrier-protein] reductase (n-C8:0) (EC 2.3.1.86), encoded by WP_090550167.1 or WP_090552223.1.
- (R)-3-Hydroxyoctanoyl-[acyl-carrier protein] -> H2O + Trans-Oct-2-enoyl-[acyl-carrier protein] in the cytosol. 3-hydroxyacyl-[acyl-carrier-protein] dehydratase (n-C8:0) (EC 4.2.1.59), no gene assigned.
- H+ + NADH + Trans-Oct-2-enoyl-[acyl-carrier protein] -> NAD+ + Octanoyl-ACP (n-C8:0ACP) in the cytosol. Enoyl-[acyl-carrier-protein] reductase (NADH) (n-C8:0) (EC 2.3.1.-), encoded by WP_090552216.1.
- H+ + Malonyl-[acyl-carrier protein] + Octanoyl-ACP (n-C8:0ACP) -> 3-Oxodecanoyl-[acyl-carrier protein] + Acyl carrier protein + CO2 in the cytosol. 3-oxoacyl-[acyl-carrier-protein] synthase (n-C10:0) (EC 2.3.1.86), encoded by WP_090552212.1 or WP_090552230.1.
- 3-Oxodecanoyl-[acyl-carrier protein] + H+ + NADPH <-> (R)-3-Hydroxydecanoyl-[acyl-carrier protein] + NADP+ in the cytosol. 3-oxoacyl-[acyl-carrier-protein] reductase (n-C10:0) (EC 2.3.1.86), encoded by WP_090550167.1 or WP_090552223.1.
- (R)-3-Hydroxydecanoyl-[acyl-carrier protein] -> H2O + Trans-Dec-2-enoyl-[acyl-carrier protein] in the cytosol. 3-hydroxyacyl-[acyl-carrier-protein] dehydratase (n-C10:0) (EC 4.2.1.59), no gene assigned.
- H+ + NADH + Trans-Dec-2-enoyl-[acyl-carrier protein] -> Decanoyl-ACP (n-C10:0ACP) + NAD+ in the cytosol. Enoyl-[acyl-carrier-protein] reductase (NADH) (n-C10:0) (EC 2.3.1.-), encoded by WP_090552216.1.
- Decanoyl-ACP (n-C10:0ACP) + H+ + Malonyl-[acyl-carrier protein] -> 3-Oxododecanoyl-[acyl-carrier protein] + Acyl carrier protein + CO2 in the cytosol. 3-oxoacyl-[acyl-carrier-protein] synthase (n-C12:0) (EC 2.3.1.86), encoded by WP_090552212.1 or WP_090552230.1.
- 3-Oxododecanoyl-[acyl-carrier protein] + H+ + NADPH <-> (R)-3-Hydroxydodecanoyl-[acyl-carrier protein] + NADP+ in the cytosol. 3-oxoacyl-[acyl-carrier-protein] reductase (n-C12:0) (EC 2.3.1.86), encoded by WP_090550167.1 or WP_090552223.1.
- (R)-3-Hydroxydodecanoyl-[acyl-carrier protein] -> H2O + Trans-Dodec-2-enoyl-[acyl-carrier protein] in the cytosol. 3-hydroxyacyl-[acyl-carrier-protein] dehydratase (n-C12:0) (EC 4.2.1.59), no gene assigned.
- H+ + NADH + Trans-Dodec-2-enoyl-[acyl-carrier protein] -> Dodecanoyl-ACP (n-C12:0ACP) + NAD+ in the cytosol. Enoyl-[acyl-carrier-protein] reductase (NADH) (n-C12:0) (EC 2.3.1.-), encoded by WP_090552216.1.
- Dodecanoyl-ACP (n-C12:0ACP) + H+ + Malonyl-[acyl-carrier protein] -> 3-Oxotetradecanoyl-[acyl-carrier protein] + Acyl carrier protein + CO2 in the cytosol. 3-oxoacyl-[acyl-carrier-protein] synthase (n-C14:0) (EC 2.3.1.86), encoded by WP_090552212.1 or WP_090552230.1.
- 3-Oxotetradecanoyl-[acyl-carrier protein] + H+ + NADPH <-> (R)-3-Hydroxytetradecanoyl-[acyl-carrier protein] + NADP+ in the cytosol. 3-oxoacyl-[acyl-carrier-protein] reductase (n-C14:0) (EC 2.3.1.86), encoded by WP_090550167.1 or WP_090552223.1.
- (R)-3-Hydroxytetradecanoyl-[acyl-carrier protein] -> H2O + Trans-Tetradec-2-enoyl-[acyl-carrier protein] in the cytosol. 3-hydroxyacyl-[acyl-carrier-protein] dehydratase (n-C14:0) (EC 4.2.1.59), no gene assigned.
- H+ + NADH + Trans-Tetradec-2-enoyl-[acyl-carrier protein] -> Myristoyl-ACP (n-C14:0ACP) + NAD+ in the cytosol. Enoyl-[acyl-carrier-protein] reductase (NADH) (n-C14:0) (EC 2.3.1.-), encoded by WP_090552216.1.
- H+ + Malonyl-[acyl-carrier protein] + Myristoyl-ACP (n-C14:0ACP) -> 3-Oxohexadecanoyl-[acyl-carrier protein] + Acyl carrier protein + CO2 in the cytosol. 3-oxoacyl-[acyl-carrier-protein] synthase (n-C16:0) (EC 2.3.1.86), encoded by WP_090552212.1 or WP_090552230.1.
- 3-Oxohexadecanoyl-[acyl-carrier protein] + H+ + NADPH <-> R-3-hydroxypalmitoyl-[acyl-carrier protein] + NADP+ in the cytosol. 3-oxoacyl-[acyl-carrier-protein] reductase (n-C16:0) (EC 2.3.1.86), encoded by WP_090550167.1 or WP_090552223.1.
- R-3-hydroxypalmitoyl-[acyl-carrier protein] -> H2O + Trans-Hexadec-2-enoyl-[acyl-carrier protein] in the cytosol. 3-hydroxyacyl-[acyl-carrier-protein] dehydratase (n-C16:0) (EC 4.2.1.59), no gene assigned.
- H+ + NADH + Trans-Hexadec-2-enoyl-[acyl-carrier protein] -> NAD+ + Palmitoyl-ACP (n-C16:0ACP) in the cytosol. Enoyl-[acyl-carrier-protein] reductase (NADH) (n-C16:0) (EC 1.3.1.9), encoded by WP_090552216.1.
- H+ + Malonyl-[acyl-carrier protein] + Palmitoyl-ACP (n-C16:0ACP) -> 3-Oxooctadecanoyl-[acyl-carrier protein] + Acyl carrier protein + CO2 in the cytosol. 3-oxoacyl-[acyl-carrier-protein] synthase (n-C18:0) (EC 2.3.1.41), encoded by WP_090552212.1 or WP_090552230.1.
- 3-Oxooctadecanoyl-[acyl-carrier protein] + H+ + NADPH <-> (R)-3-Hydroxyoctadecanoyl-[acyl-carrier protein] + NADP+ in the cytosol. 3-oxoacyl-[acyl-carrier-protein] reductase (n-C18:0) (EC 1.1.1.100), encoded by WP_090550167.1 or WP_090552223.1.
- (R)-3-Hydroxyoctadecanoyl-[acyl-carrier protein] -> H2O + Trans-octadec-2-enoyl-[acyl-carrier protein] in the cytosol. 3-hydroxyacyl-[acyl-carrier-protein] dehydratase (n-C18:0) (EC 4.2.1.61), no gene assigned.
- H+ + NADH + Trans-octadec-2-enoyl-[acyl-carrier protein] -> NAD+ + Octadecanoyl-ACP (n-C18:0ACP) in the cytosol. Enoyl-[acyl-carrier-protein] reductase (NADH) (n-C18:0) (EC 1.3.1.9), encoded by WP_090552216.1.
- Acyl carrier protein + ATP + Tetradecanoate (n-C14:0) -> AMP + Myristoyl-ACP (n-C14:0ACP) + Diphosphate in the cytosol. Acyl-[acyl-carrier-protein] synthetase (n-C14:0) (EC 6.2.1.20), no gene assigned.
- Acyl carrier protein + ATP + Hexadecanoate (n-C16:0) -> AMP + Palmitoyl-ACP (n-C16:0ACP) + Diphosphate in the cytosol. Acyl-[acyl-carrier-protein] synthetase  (n-C16:0) (EC 6.2.1.20), no gene assigned.
- Acyl carrier protein + ATP + Hexadecenoate (n-C16:1) -> AMP + Cis-hexadec-9-enoyl-[acyl-carrier protein] (n-C16:1) + Diphosphate in the cytosol. Acyl-[acyl-carrier-protein] synthetase  (n-C16:1), no gene assigned.
- H+ + Cis-hexadec-9-enoyl-[acyl-carrier protein] (n-C16:1) + Malonyl-[acyl-carrier protein] -> 3-oxo-cis-vacc-11-enoyl-[acyl-carrier protein] + Acyl carrier protein + CO2 in the cytosol. 3-oxoacyl-[acyl-carrier-protein] synthase (n-C18:1) (EC 2.3.1.179), encoded by WP_090552212.1 or WP_090552230.1.
- 3-oxo-cis-vacc-11-enoyl-[acyl-carrier protein] + H+ + NADPH -> (R)-3-hydroxy-cis-vacc-11-enoyl-[acyl-carrier protein] + NADP+ in the cytosol. 3-oxoacyl-[acyl-carrier-protein] reductase (n-C18:1) (EC 1.1.1.100), encoded by WP_090550167.1 or WP_090552223.1.
- (R)-3-hydroxy-cis-vacc-11-enoyl-[acyl-carrier protein] -> H2O + Trans-3-cis-11-vacceoyl-[acyl-carrier protein] in the cytosol. 3-hydroxyacyl-[acyl-carrier-protein] dehydratase (n-C18:1) (EC 4.2.1.61), no gene assigned.
- H+ + NADH + Trans-3-cis-11-vacceoyl-[acyl-carrier protein] -> NAD+ + Cis-octadec-11-enoyl-[acyl-carrier protein] (n-C18:1) in the cytosol. Enoyl-[acyl-carrier-protein] reductase (NADH) (n-C18:1) (EC 1.3.1.9), encoded by WP_090552216.1.
- Acyl carrier protein + ATP + Octadecenoate (n-C18:1) -> AMP + Cis-octadec-11-enoyl-[acyl-carrier protein] (n-C18:1) + Diphosphate in the cytosol. Acyl-[acyl-carrier-protein] synthetase  (n-C18:1), no gene assigned.
- Acyl carrier protein + ATP + Octadecanoate (n-C18:0) -> AMP + Octadecanoyl-ACP (n-C18:0ACP) + Diphosphate in the cytosol. Acyl-[acyl-carrier-protein] synthetase  (n-C18:0) (EC 6.2.1.20), no gene assigned.
- Acyl carrier protein + ATP + Dodecanoate (n-C12:0) -> AMP + Dodecanoyl-ACP (n-C12:0ACP) + Diphosphate in the cytosol. Acyl-[acyl-carrier-protein] synthetase  (n-C12:0) (EC 6.2.1.), no gene assigned.
- Trans-Dec-2-enoyl-[acyl-carrier protein] <-> Cis-dec-3-enoyl-[acyl-carrier protein] (n-C10:1) in the cytosol. Trans-2-decenoyl-ACP isomerase, no gene assigned.
- Cis-dec-3-enoyl-[acyl-carrier protein] (n-C10:1) + H+ + Malonyl-[acyl-carrier protein] -> 3-oxo-cis-dodec-5-enoyl-[acyl-carrier protein] + Acyl carrier protein + CO2 in the cytosol. 3-oxoacyl-[acyl-carrier-protein] synthase (n-C12:1) (EC 2.3.1.41), encoded by WP_090552212.1 or WP_090552230.1.
- 3-oxo-cis-dodec-5-enoyl-[acyl-carrier protein] + H+ + NADPH -> (R)-3-hydroxy-cis-dodec-5-enoyl-[acyl-carrier protein] + NADP+ in the cytosol. 3-oxoacyl-[acyl-carrier-protein] reductase (n-C12:1) (EC 1.1.1.100), encoded by WP_090550167.1 or WP_090552223.1.
- (R)-3-hydroxy-cis-dodec-5-enoyl-[acyl-carrier protein] -> H2O + Trans-3-cis-5-dodecenoyl-[acyl-carrier protein] in the cytosol. 3-hydroxyacyl-[acyl-carrier-protein] dehydratase (n-C12:1) (EC 4.2.1.61), no gene assigned.
- H+ + NADH + Trans-3-cis-5-dodecenoyl-[acyl-carrier protein] -> Cis-dodec-5-enoyl-[acyl-carrier protein] (n-C12:1) + NAD+ in the cytosol. Enoyl-[acyl-carrier-protein] reductase (NADH) (n-C12:1) (EC 1.3.1.9), encoded by WP_090552216.1.
- Cis-dodec-5-enoyl-[acyl-carrier protein] (n-C12:1) + H+ + Malonyl-[acyl-carrier protein] -> 3-oxo-cis-myristol-7-eoyl-[acyl-carrier protein] + Acyl carrier protein + CO2 in the cytosol. 3-oxoacyl-[acyl-carrier-protein] synthase (n-C14:1) (EC 2.3.1.41), encoded by WP_090552212.1 or WP_090552230.1.
- 3-oxo-cis-myristol-7-eoyl-[acyl-carrier protein] + H+ + NADPH -> (R)-3-hydroxy-cis-myristol-7-eoyl-[acyl-carrier protein] + NADP+ in the cytosol. 3-oxoacyl-[acyl-carrier-protein] reductase (n-C14:1) (EC 1.1.1.100), encoded by WP_090550167.1 or WP_090552223.1.
- (R)-3-hydroxy-cis-myristol-7-eoyl-[acyl-carrier protein] -> H2O + Trans-3-cis-7-myristoleoyl-[acyl-carrier protein] in the cytosol. 3-hydroxyacyl-[acyl-carrier-protein] dehydratase (n-C14:1) (EC 4.2.1.61), no gene assigned.
- H+ + NADH + Trans-3-cis-7-myristoleoyl-[acyl-carrier protein] -> NAD+ + Cis-tetradec-7-enoyl-[acyl-carrier protein] (n-C14:1) in the cytosol. Enoyl-[acyl-carrier-protein] reductase (NADH) (n-C14:1) (EC 1.3.1.9), encoded by WP_090552216.1.
- H+ + Malonyl-[acyl-carrier protein] + Cis-tetradec-7-enoyl-[acyl-carrier protein] (n-C14:1) -> 3-oxo-cis-palm-9-eoyl-[acyl-carrier protein] + Acyl carrier protein + CO2 in the cytosol. 3-oxoacyl-[acyl-carrier-protein] synthase (n-C16:1) (EC 2.3.1.41), encoded by WP_090552212.1 or WP_090552230.1.
- 3-oxo-cis-palm-9-eoyl-[acyl-carrier protein] + H+ + NADPH -> (R)-3-hydroxy-cis-palm-9-eoyl-[acyl-carrier protein] + NADP+ in the cytosol. 3-oxoacyl-[acyl-carrier-protein] reductase (n-C16:1) (EC 1.1.1.100), encoded by WP_090550167.1 or WP_090552223.1.
- (R)-3-hydroxy-cis-palm-9-eoyl-[acyl-carrier protein] -> H2O + Trans-3-cis-9-palmitoleoyl-[acyl-carrier protein] in the cytosol. 3-hydroxyacyl-[acyl-carrier-protein] dehydratase (n-C16:1) (EC 4.2.1.61), no gene assigned.
- H+ + NADH + Trans-3-cis-9-palmitoleoyl-[acyl-carrier protein] -> Cis-hexadec-9-enoyl-[acyl-carrier protein] (n-C16:1) + NAD+ in the cytosol. Enoyl-[acyl-carrier-protein] reductase (NADH) (n-C16:1) (EC 1.3.1.9), encoded by WP_090552216.1.
- 2 D-Alanine + ATP <-> ADP + D-Alanyl-D-alanine + H+ + Phosphate in the cytosol. D-alanine-D-alanine ligase (reversible) (EC 6.3.2.4), encoded by WP_090550397.1 or WP_090553297.1 or WP_090553698.1.
- D-Alanyl-D-alanine + ATP + UDP-N-acetylmuramoyl-L-alanyl-D-gamma-glutamyl-meso-2,6-diaminopimelate -> ADP + H+ + Phosphate + UDP-N-acetylmuramoyl-L-alanyl-D-glutamyl-meso-2,6-diaminopimeloyl-D-alanyl-D-alanine in the cytosol. UDP-N-acetylmuramoyl-L-alanyl-D-glutamyl-meso-2,6-diaminopimeloyl-D-alanyl-D-alanine synthetase (EC 6.3.2.10), encoded by WP_090551949.1 or WP_090553445.1.
- Undecaprenyl phosphate + UDP-N-acetylmuramoyl-L-alanyl-D-glutamyl-meso-2,6-diaminopimeloyl-D-alanyl-D-alanine -> Undecaprenyl-diphospho-N-acetylmuramoyl-L-alanyl-D-glutamyl-meso-2,6-diaminopimeloyl-D-alanyl-D-alanine + UMP in the cytosol. Phospho-N-acetylmuramoyl-pentapeptide-transferase (meso-2,6-diaminopimelate) (EC 2.7.8.13), encoded by WP_090551953.1.
- UDP-N-acetyl-D-glucosamine + Undecaprenyl-diphospho-N-acetylmuramoyl-L-alanyl-D-glutamyl-meso-2,6-diaminopimeloyl-D-alanyl-D-alanine -> H+ + Undecaprenyl-diphospho-N-acetylmuramoyl-(N-acetylglucosamine)-L-ala-D-glu-meso-2,6-diaminopimeloyl-D-ala-D-ala + UDP in the cytosol. UDP-N-acetylglucosamine-N-acetylmuramyl-(pentapeptide)pyrophosphoryl-undecaprenol N-acetylglucosamine transferase (EC 2.4.1.227), encoded by WP_090551963.1.
- Undecaprenyl-diphospho-N-acetylmuramoyl-(N-acetylglucosamine)-L-ala-D-glu-meso-2,6-diaminopimeloyl-D-ala-D-ala [cytosol] <-> Undecaprenyl-diphospho-N-acetylmuramoyl-(N-acetylglucosamine)-L-ala-D-glu-meso-2,6-diaminopimeloyl-D-ala-D-ala [extracellular space]. PBP substrate translocator, encoded by WP_090551971.1.
- Two linked disacharide pentapeptide murein units (uncrosslinked, middle of chain) + Undecaprenyl-diphospho-N-acetylmuramoyl-(N-acetylglucosamine)-L-ala-D-glu-meso-2,6-diaminopimeloyl-D-ala-D-ala -> H+ + Three linked disacharide pentapeptide murein units (uncrosslinked, middle of chain) + Undecaprenyl diphosphate in the extracellular space. Murein polymerizing transglycosylase 2 (three linked units), encoded by WP_090553238.1.
- Three linked disacharide pentapeptide murein units (uncrosslinked, middle of chain) -> 2 D-Alanine + Three disacharide linked murein units (pentapeptide crosslinked tetrapeptide (A2pm->D-ala) tetrapeptide corsslinked tetrapeptide (A2pm->D-ala)) (middle of chain) in the extracellular space. Murein crosslinking transpeptidase 1A:(A2pm->D-ala) (periplasm), encoded by WP_090553238.1.
- H2O + Three disacharide linked murein units (pentapeptide crosslinked tetrapeptide (A2pm->D-ala) tetrapeptide corsslinked tetrapeptide (A2pm->D-ala)) (middle of chain) -> D-Alanine + Three disacharide linked murein units (tetrapeptide crosslinked tetrapeptide (A2pm->D-ala) & tetrapeptide corsslinked tetrapeptide (A2pm->D-ala)) (middle of chain) in the extracellular space. Murein D,D-carboxypeptidase (murein5px4px4p) (periplasm) (EC 3.4.16.4), encoded by WP_090553280.1.
- H2O + Undecaprenyl diphosphate -> H+ + Phosphate + Undecaprenyl phosphate in the extracellular space. Undecaprenyl-diphosphatase (periplasm), encoded by WP_090554154.1.
- 2 Undecaprenyl-diphospho-N-acetylmuramoyl-(N-acetylglucosamine)-L-ala-D-glu-meso-2,6-diaminopimeloyl-D-ala-D-ala -> 2 H+ + Two linked disacharide pentapeptide murein units (uncrosslinked, middle of chain) + 2 Undecaprenyl diphosphate in the extracellular space. Murein polymerizing transglycosylase, encoded by WP_090553238.1.
- Two linked disacharide pentapeptide murein units (uncrosslinked, middle of chain) -> D-Alanine + Two disacharide linked murein units, pentapeptide crosslinked tetrapeptide (A2pm->D-ala) (middle of chain) in the extracellular space. Murein crosslinking transpeptidase 1A:(A2pm->D-ala) (periplasm), encoded by WP_090553238.1.
- H2O + Two disacharide linked murein units, pentapeptide crosslinked tetrapeptide (A2pm->D-ala) (middle of chain) -> D-Alanine + Two disacharide linked murein units, tetrapeptide corsslinked tetrapeptide (A2pm->D-ala) (middle of chain) in the extracellular space. Murein D,D-carboxypeptidase (murein5px4p) (periplasm) (EC 3.4.16.4), encoded by WP_090553280.1.
- Two linked disacharide pentapeptide murein units (uncrosslinked, middle of chain) -> D-Alanyl-D-alanine + Two disacharide linked murein units, pentapeptide corsslinked tripeptide (A2pm->A2pm) (middle of chain) in the extracellular space. Murein crosslinking transpeptidase 1B:(A2pm->A2pm) (periplasm), encoded by WP_090553238.1.
- H2O + Two linked disacharide pentapeptide murein units (uncrosslinked, middle of chain) -> D-Alanine + Two linked disacharide pentapeptide and tetrapeptide murein units (uncrosslinked, middle of chain) in the extracellular space. Murein D,D-carboxypeptidase (murein5p5p) (periplasm) (EC 3.4.16.4), encoded by WP_090553280.1.
- H2O + Two linked disacharide pentapeptide and tetrapeptide murein units (uncrosslinked, middle of chain) -> D-Alanine + Two linked disacharide tetrapeptide murein units (uncrosslinked, middle of chain) in the extracellular space. Murein D,D-carboxypeptidase (murein5p4p) (periplasm) (EC 3.4.16.4), encoded by WP_090553280.1.
- H2O + Palmitoyl-CoA (n-C16:0CoA) -> CoA + H+ + Hexadecanoate (n-C16:0) in the cytosol. Fatty-acid-CoA thioesterase (hexadecanoate) (EC 3.1.2.22), no gene assigned.
- H2O + Hexanoyl-CoA (n-C6:0CoA) -> CoA + H+ + Hexanoate (n-C6:0) in the cytosol. Fatty-acid-CoA thioesterase (hexanoate), no gene assigned.
- ATP [cytosol] + CoA [cytosol] + H+ [periplasm] + Tetradecenoate (n-C14:1) [periplasm] -> AMP [cytosol] + H+ [cytosol] + Diphosphate [cytosol] + Tetradecenoyl-CoA (n-C14:1CoA) [cytosol]. Fatty-acid-CoA ligase (tetradecenoate transport via vectoral Co-A coupling), no gene assigned.
- ATP [cytosol] + CoA [cytosol] + H+ [periplasm] + Hexadecenoate (n-C16:1) [periplasm] -> AMP [cytosol] + H+ [cytosol] + Hexadecenoyl-CoA (n-C16:1CoA) [cytosol] + Diphosphate [cytosol]. Fatty-acid-CoA ligase (hexadecenoate transport via vectoral Co-A coupling), no gene assigned.
- Acetyl-CoA + D-Glucosamine 1-phosphate -> N-Acetyl-D-glucosamine 1-phosphate + CoA + H+ in the cytosol. Glucosamine-1-phosphate N-acetyltransferase (EC 2.3.1.157), encoded by WP_090548659.1.
- N-Acetyl-D-glucosamine 1-phosphate + H+ + UTP -> Diphosphate + UDP-N-acetyl-D-glucosamine in the cytosol. UDP-N-acetylglucosamine diphosphorylase (EC 2.7.7.23), encoded by WP_090548659.1.
- Phosphoenolpyruvate + UDP-N-acetyl-D-glucosamine -> Phosphate + UDP-N-acetyl-3-O-(1-carboxyvinyl)-D-glucosamine in the cytosol. UDP-N-acetylglucosamine 1-carboxyvinyltransferase (EC 2.5.1.7), encoded by WP_090549077.1 or WP_090551966.1 or WP_090554473.1.
- H+ + NADPH + UDP-N-acetyl-3-O-(1-carboxyvinyl)-D-glucosamine -> NADP+ + UDP-N-acetylmuramate in the cytosol. UDP-N-acetylenolpyruvoylglucosamine reductase (EC 1.3.1.98), encoded by WP_090554405.1.
- L-Alanine + ATP + UDP-N-acetylmuramate -> ADP + H+ + Phosphate + UDP-N-acetylmuramoyl-L-alanine in the cytosol. UDP-N-acetylmuramoyl-L-alanine synthetase (EC 6.3.2.8), encoded by WP_090548650.1.
- ATP + D-Glutamate + UDP-N-acetylmuramoyl-L-alanine -> ADP + H+ + Phosphate + UDP-N-acetylmuramoyl-L-alanyl-D-glutamate in the cytosol. UDP-N-acetylmuramoyl-L-alanyl-D-glutamate synthetase (EC 6.3.2.9), encoded by WP_090551956.1.
- Meso-2,6-Diaminoheptanedioate + ATP + UDP-N-acetylmuramoyl-L-alanyl-D-glutamate -> ADP + H+ + Phosphate + UDP-N-acetylmuramoyl-L-alanyl-D-gamma-glutamyl-meso-2,6-diaminopimelate in the cytosol. UDP-N-acetylmuramoyl-L-alanyl-D-glutamyl-meso-2,6-diaminopimelate synthetase (EC 6.3.2.13), encoded by WP_090551946.1.
- CTP + D-Glucose 1-phosphate + H+ <-> Diphosphate + CDP-glucose in the cytosol. Alpha-D-glucose cytidylyltransferase (EC 2.7.7.33), encoded by WP_090552964.1.
- CDP-glucose -> H2O + CDP-4-dehydro-6-deoxy-D-glucose in the cytosol. CDP glucose 4 6 dehydratase (EC 4.2.1.45), no gene assigned.
- H+ + NADH + CDP-4-dehydro-6-deoxy-D-glucose -> H2O + NAD+ + CDP-4-dehydro-3-6-dideoxy-D-glucose in the cytosol. CDP 4 dehydro 6 deoxyglucose reductase, no gene assigned.
- H+ + NADH + CDP-4-dehydro-3-6-dideoxy-D-glucose -> NAD+ + CDP-abequose in the cytosol. CDP abequose synthase, no gene assigned.
- DTTP + D-Glucose 1-phosphate + H+ -> DTDPglucose + Diphosphate in the cytosol. Glucose-1-phosphate thymidylyltransferase (EC 2.7.7.24), encoded by WP_090548741.1 or WP_090552964.1.
- DTDPglucose -> DTDP-4-dehydro-6-deoxy-D-glucose + H2O in the cytosol. DTDPglucose 4,6-dehydratase (EC 4.2.1.46), encoded by WP_090548744.1 or WP_090553633.1.
- DTDP-4-dehydro-6-deoxy-D-glucose -> DTDP-4-dehydro-6-deoxy-L-mannose in the cytosol. DTDP-4-dehydrorhamnose 3,5-epimerase (EC 5.1.3.13), no gene assigned.
- DTDP-4-dehydro-6-deoxy-L-mannose + H+ + NADPH -> DTDP-L-rhamnose + NADP+ in the cytosol. DTDP-4-dehydrorhamnose reductase (EC 1.1.1.133), encoded by WP_090552955.1.
- D-Glucose 1-phosphate + H+ + UTP -> Diphosphate + UDPglucose in the cytosol. UTP-glucose-1-phosphate uridylyltransferase (irreversible) (EC 2.7.7.9), encoded by WP_090548846.1.
- H2O + 2 NAD+ + UDPglucose -> 3 H+ + 2 NADH + UDP-D-glucuronate in the cytosol. UDPglucose 6-dehydrogenase (EC 1.1.1.22), encoded by WP_090548843.1 or WP_090552968.1.
- D-Fructose 6-phosphate + L-Glutamine -> D-Glucosamine 6-phosphate + L-Glutamate in the cytosol. Glutamine-fructose-6-phosphate transaminase (EC 2.6.1.16), encoded by WP_090553753.1.
- D-Glucosamine 1-phosphate <-> D-Glucosamine 6-phosphate in the cytosol. Phosphoglucosamine mutase (EC 5.4.2.10), encoded by WP_090553752.1.
- D-Glutamate <-> L-Glutamate in the cytosol. Glutamate racemase (EC 5.1.1.3), encoded by WP_090550831.1.
- GDP + H+ + D-Mannose 1-phosphate -> GDP-D-mannose + Phosphate in the cytosol. Mannose-1-phosphate guanylyltransferase (GDP) (EC 2.7.7.22), no gene assigned.
- H2O + Two linked disacharide pentapeptide and tripeptide murein units (uncrosslinked, middle of chain) -> D-Alanine + Two linked disacharide tetrapeptide and tripeptide murein units (uncrosslinked, middle of chain) in the extracellular space. Murein D,D-carboxypeptidase (murein5p3p) (periplasm) (EC 3.4.16.4), encoded by WP_090553280.1.
- Acetyl-CoA + Undecaprenyl diphosphate galactose-rhamnose-mannose-abequose -> CoA + Undecaprenyl diphosphate galactose-rhamnose-mannose-abequose-acetyl in the cytosol. O-antigen Acetyl-Transferase, no gene assigned.
- H2O + Undecaprenyl diphosphate -> H+ + Phosphate + Undecaprenyl phosphate in the cytosol. Undecaprenyl-diphosphatase, encoded by WP_090554154.1.